Organism: Davidia involucrata
Source: MapMan bin assignment (PLAZA 5.0)

Genes assigned to this bin (2):
- Dinv08003
- Dinv28521

MapMan bin: Protein homeostasis > proteolysis > metallopeptidase activities > M48 families > zinc metalloprotease (OMA1)
Identifier: 19.4.5.5.3
Parent bin: Protein homeostasis > proteolysis > metallopeptidase activities > M48 families
